Pentose and glucuronate interconversions in Virgibacillus soli PL205
Subsystem of EMBL GEMs Virgibacillus soli PL205, a genome-scale metabolic model of Virgibacillus soli PL205. It holds 3 reactions and 2 genes.
The model file names no subsystems; reactions are grouped by the subsystem or pathway that their identifiers have in BiGG, VMH, KEGG or MetaCyc, so a group may be only a fragment of its pathway.

1. Ribitol transport in via proton symporter (Rbtt2)
   H+ [extracellular space] + Ribitol [extracellular space] -> H+ [cytosol] + Ribitol [cytosol]

2. Ribitol dehydrogenase (RBTDG), EC 1.1.1.56
   NAD+ + Ribitol <-> H+ + NADH + D-Ribulose  (cytosol)
   Genes: WP_057989559.1

3. RBK Dr (RBK_Dr), EC 2.7.1.16, 2.7.1.47
   ATP + D-Ribulose -> ADP + H+ + D-Ribulose 5-phosphate  (cytosol)
   Genes: WP_057989407.1